Oxidative phosphorylation - Abiotrophia defectiva
KEGG pathway adc00190
Organism: Abiotrophia defectiva (Prokaryotes > Bacteria > Bacilli > Abiotrophia)
The steps and any description are KEGG's general ones. This genome's genes are matched to them by orthology.
Only part of this genome's gene assignments is listed here.
Class: Metabolism > Energy metabolism

## Genes
  FOC79_05035: inorganic pyrophosphatase [K01507; EC 3.6.1.1]
  FOC79_00985: hypothetical protein [K02107]
  atpB (FOC79_07905): F-type H+-transporting ATPase subunit a [K02108]
  atpF (FOC79_07915): F-type H+-transporting ATPase subunit b [K02109]
  atpE (FOC79_07910): F-type H+-transporting ATPase subunit c [K02110]
  FOC79_07925: F0F1 ATP synthase subunit alpha [K02111; EC 7.1.2.2, 7.2.2.1]
  atpD (FOC79_07935): F0F1 ATP synthase subunit beta [K02112; EC 7.1.2.2, 7.2.2.1]
  atpC (FOC79_07940): F-type H+-transporting ATPase subunit epsilon [K02114]
  atpG (FOC79_07930): F-type H+-transporting ATPase subunit gamma [K02115]
  FOC79_00955: V-type ATP synthase subunit A [K02117; EC 7.1.2.2, 7.2.2.1]
  FOC79_00950: V-type ATP synthase subunit B [K02118]
  FOC79_00970: hypothetical protein [K02121]
  FOC79_06445: NAD(P)/FAD-dependent oxidoreductase [K03885; EC 1.6.5.9]
  FOC79_09145: manganese-dependent inorganic pyrophosphatase [K15986; EC 3.6.1.1]

## Modules complete in this genome
  V/A-type ATPase, prokaryotes (M00159)
